acetyl-CoA biosynthesis III (from citrate)

Organism: Arabidopsis halleri
Source: AhalleriCyc enzyme list, placed on PMN pathways by enzyme name (computationally predicted pathway/genome database)

Identifier: PWY-5172
Pathway class: Acetyl-CoA Biosynthesis
Part of: superpathway of acetyl-CoA biosynthesis
Evidence in the reference record: computational

Summary (from the reference record of this pathway):
Acetyl-CoA is a central metabolite that plays important roles in many aspects of metabolism. In plants, like in animals, mitochondrial acetyl-CoA feeds into the TCA cycle for the generation of energy and reducing power. In the plastid, acetyl-CoA serves as a substrate for de novo fatty acid biosynthesis. In the plant cell cytosol, acetyl-CoA, its derivative malonyl-CoA to be precise, is a precursor for the synthesis of very long chain fatty acids and many secondary metabolites including flavonoids and terpenoids. The distinct pools of acetyl-CoA are generated via different biosynthetic routes in plants. The mitochondrial and plastid acetyl-CoA pools are derived from pyruvate by pyruvate dehydrogenase complex (see pathway pyruvate decarboxylation to acetyl CoA), whereas, the cytosolic pool is derived from citrate and ATP, catalyzed by ATP-citrate lyase. Besides plants, the pathway for acetyl-CoA biosynthesis from cirate, illustrated here, also occurs in vertebrates. In vertebrates, de novo fatty acid biosynthesis and cholesterol genesis are cytosolic processes. The acetyl-CoA synthesized from citrate in the cytosol feeds into these processes.

Reaction steps:
1. citrate + coenzyme A + ATP => oxaloacetate + acetyl-CoA + phosphate + ADP (EC 2.3.3.8; ATP-CITRATE-PRO-S--LYASE-RXN)
   enzyme: ATP-citrate synthase, encoded by Ah1G11660, Ah1G10160, Ah3G00710, Ah8G12750, Ah2G05820

Genes (5): Ah1G11660, Ah1G10160, Ah3G00710, Ah8G12750, Ah2G05820
